1-deoxy-D-xylulose 5-phosphate biosynthesis in Flavobacterium bizetiae

Class: Metabolic intermediate biosynthesis. Proteins placed by automatic annotation (unreviewed entries).

Sub-pathway: 1-deoxy-D-xylulose 5-phosphate from D-glyceraldehyde 3-phosphate and pyruvate
Step 1 of 1: 1-deoxy-D-xylulose-5-phosphate synthase (EC 2.2.1.7). Genes: dxs_1 (FLA105534_01026, A0A6J4GAJ6)
  D-glyceraldehyde 3-phosphate + pyruvate + H(+) = 1-deoxy-D-xylulose 5-phosphate + CO2 [RHEA:12605]
